Target: A0A8I5ZX99
Organism: Rattus norvegicus (translated from human by orthology)
Identifier: A0A8I5ZX99

Regulation collected from pathway and interaction resources:
- Cdk1 (Cyclin-dependent kinase 1) activates A0A8I5ZX99 [HPRD, HPRD-phos, PhosphoPoint, PhosphoSite, RLIMS-P, SIGNOR, Sparser, Wang, dbPTM, iPTMnet, phosphoELM; PMID 11135364, 16427064, 16964243, 17287340, 17693683, 17924679, 18212344, 18452278, 18491316, 18578522, 18669648, 18707149, 18767875, 19413330, 19415658, 19651622, 19664994, 19664995, 20058876, 20068231, 20230923, 8125092, 8325880, 8376365, 16083285, 16094384, 17081983, 8245003, 8325881, 93315482, 94064639, 9731215, 33839152, 1737801, 18187866, 18220336, 19690332]
- Mapk3 (Mitogen-activated protein kinase 3) inhibits (majority of sources) or activates A0A8I5ZX99 [HPRD, HPRD-phos, PhosphoPoint, PhosphoSite, SIGNOR, Wang, iPTMnet, phosphoELM; PMID 11135364, 16964243, 17287340, 17693683, 17924679, 18212344, 18452278, 18491316, 18669648, 18707149, 18767875, 19413330, 19415658, 19651622, 19664994, 19664995, 20058876, 20068231, 20230923, 8125092, 8325880, 8376365, 16083285, 16094384, 17081983, 8245003, 94064639, 9731215, 1737801, 19033656, 19162178, 25692552, 26505358, 30628717, 8144611, 8314790, 9712920]
- Prkaca inhibits A0A8I5ZX99 [HPRD, HPRD-phos, PhosphoPoint, PhosphoSite, SIGNOR, iPTMnet, phosphoELM; PMID 16964243, 17287340, 17693683, 17924679, 18212344, 18452278, 18669648, 18767875, 19413330, 19415658, 19651622, 19664994, 19664995, 20068231, 8002936, 8376365, 10913145, 11415983, 17081983, 7925472, 8245003, 94064639, 17001604, 8125092]
- Camk2a inhibits (majority of sources) or activates A0A8I5ZX99 [PhosphoSite, SIGNOR, Wang, iPTMnet; PMID 10913145, 11015208, 11058583, 14645234, 16554300, 19359244, 20110360, 21768358, 26087399, 26317901, 27041561, 27130664, 30320402, 30786936, 31546234, 7775478, 7925472, 8125092, 8245003, 9271428, 9686569, 16982419]
- Csnk2a1 (Casein kinase II subunit alpha) acts on A0A8I5ZX99 [HPRD, HPRD-phos, PhosphoPoint, PhosphoSite, iPTMnet, phosphoELM; PMID 16964243, 17287340, 17693683, 17924679, 18212344, 18452278, 18669648, 18767875, 19413330, 19415658, 19651622, 19664994, 19664995, 20068231, 8002936, 8376365, 10913145, 11415983, 17081983, 7925472, 8245003, 94064639]
- Prkcb (Protein kinase C beta type) inhibits A0A8I5ZX99 [BEL-Large-Corpus, HPRD, PhosphoPoint, PhosphoSite, SIGNOR, iPTMnet, phosphoELM; PMID 11135364, 16083285, 16094384, 16427064, 16964243, 17081983, 8125092, 8245003, 8325880, 8325881, 8376365, 93315482, 94064639, 9731215, 15212693, 7637391, 9271428]
- A0A8I6A2T9 inhibits A0A8I5ZX99 [HPRD, InnateDB, PhosphoNetworks, PhosphoSite, REACH, RLIMS-P, SIGNOR, Sparser, iPTMnet, phosphoELM; PMID 14645234, 10913145, 16964243, 17081983, 7925472, 8002936, 8245003, 8376365, 94064639, 19162178, 19165420, 19925864, 20621182, 22315597, 29209279]
- A6JJS2 inhibits (majority of sources) or activates A0A8I5ZX99 [HPRD, NCI-PID, PhosphoNetworks, PhosphoSite, SIGNOR, Wang, iPTMnet, phosphoELM; PMID 11135364, 16083285, 16094384, 16427064, 16964243, 17081983, 8125092, 8245003, 8325880, 8325881, 8376365, 93315482, 94064639, 9731215]
- Cdk5 (Cyclin-dependent kinase 5) inhibits A0A8I5ZX99 [HPRD, PhosphoSite, REACH, SIGNOR, Sparser, iPTMnet, phosphoELM; PMID 16925597, 20630875, 26708747, 26944284]
- Camk4 (Calcium/calmodulin-dependent protein kinase type IV) inhibits (majority of sources) or activates A0A8I5ZX99 [HPRD, PhosphoSite, REACH, SIGNOR, Sparser, Wang, iPTMnet, phosphoELM; PMID 10366852, 22108198, 7925472]
- Aurkb (Aurora kinase B) activates A0A8I5ZX99 [NCI-PID, PhosphoPoint, Wang; PMID 16537398, 17199039]
- Mapk1 inhibits (majority of sources) or activates A0A8I5ZX99 [HPRD, KEGG, PhosphoSite, RLIMS-P, SIGNOR, Wang, iPTMnet, phosphoELM; PMID 20630875, 26881937]
- Mapk8 inhibits A0A8I5ZX99 [HPRD, PhosphoSite, SIGNOR, Sparser, iPTMnet, phosphoELM; PMID 20630875, 30087586]
- Uhmk1 (Serine/threonine-protein kinase Kist) inhibits A0A8I5ZX99 [HPRD, PhosphoPoint, PhosphoSite, SIGNOR, iPTMnet, phosphoELM; PMID 7724523, 19033656]
- A0A8I5ZXM5 inhibits A0A8I5ZX99 [PhosphoPoint, SIGNOR; PMID 33037191]
- A6IKR9 inhibits (majority of sources) or activates A0A8I5ZX99 [HPRD, PhosphoSite, SIGNOR, Wang, iPTMnet, phosphoELM; PMID 9686569]
- A6J0T4 acts on A0A8I5ZX99 [Lit-BM-17, REACH; PMID 26317901]
- A6JJR8 acts on A0A8I5ZX99 [NetworKIN, iPTMnet; PMID 17570479]
- Cdk2 acts on A0A8I5ZX99 [HPRD, NetworKIN, PhosphoSite, iPTMnet, phosphoELM; PMID 17570479]
- D4A5V8 inhibits A0A8I5ZX99 [HPRD, PhosphoSite, SIGNOR, iPTMnet, phosphoELM; PMID 20630875]
- Prkacb activates A0A8I5ZX99 [NetworKIN, Wang; PMID 17570479]
- Ptp4a3 acts on A0A8I5ZX99 [DEPOD; PMID 20806969]
- Rps6ka3 acts on A0A8I5ZX99 [NetworKIN, PhosphoSite; PMID 17570479]
- Signalling regulators without a cited paper, each acts on A0A8I5ZX99: A0A8I5ZYM4, A0A8I6A6S0, A6IFX6, A6K295, A6KIJ0, A6KRD4, Cdk10, Cdk11b, Cdk12, Cdk16, Cdk18, Cdk20, Cdk7, Cdk9, Mapk15, Mapk6, Mapk7, Nlk, Nlkl1, Prkx [HPRD, PhosphoSite, phosphoELM]; Mapk11, Mapk12 [iPTMnet]; Prkg1 [PhosphoSite]
- Signalling regulators without a cited paper, each activates A0A8I5ZX99: Camk2g, Ccnb1, Cd2, Pbx1, Prkar1a, Prkar1b, Prkar2a, Prkar2b [Wang]
- E2f4 induces transcription of A0A8I5ZX99 [DoRothEA-A, ExTRI, HTRIdb, NTNU.Curated, PAZAR, RegNetwork, TRED, DoRothEA confidence A; PMID 12446714, 17531812, 21247883]
- Jun (Transcription factor Jun) induces transcription of A0A8I5ZX99 [ExTRI, JASPAR, TRRUST, DoRothEA confidence A; PMID 15474303, 17182846]
- A0A0G2JSI8 regulates transcription of A0A8I5ZX99 [HTRIdb; PMID 20610535]
- Creb1 (Cyclic AMP-responsive element-binding protein 1) induces transcription of A0A8I5ZX99 [TRRUST, DoRothEA confidence D; PMID 23000483]
- Egr1 induces transcription of A0A8I5ZX99 [ExTRI, NTNU.Curated, PAZAR, ReMap, TRRUST, DoRothEA confidence A; PMID 19786090]
- Klf10 represses transcription of A0A8I5ZX99 [TRRUST, DoRothEA confidence D; PMID 18930345]
- Lyl1 (Protein lyl-1) induces transcription of A0A8I5ZX99 [ExTRI, TRRUST, DoRothEA confidence D; PMID 23000483]
- Myc (Myc proto-oncogene protein) induces transcription of A0A8I5ZX99 [DoRothEA-A, HTRI, HTRIdb, RegNetwork, TRED, DoRothEA confidence A; PMID 12695333]
- Tfdp1 induces transcription of A0A8I5ZX99 [ARACNe-GTEx, ExTRI, NTNU.Curated, ReMap, DoRothEA confidence C; PMID 22911364]
- Binding partners, no direction known: A6J690 [HPRD, SPIKE; PMID 16713569]; Hspa5 [HINT, HPRD, SPIKE; PMID 10197448, 26496610, 7724523, 16713569]; Hspa8 [BioGRID, HINT, HPRD, SPIKE; PMID 10197448, 29568061, 16713569]; Siva1 [BioGRID, Lit-BM-17; PMID 26497317, 21768358]